AGORA2 Clostridium perfringens WAL 14572, a genome-scale metabolic model of Clostridium perfringens WAL 14572: subsystems with one or two reactions

Chlorocyclohexane and chlorobenzene degradation
1. 2-chloro-2,5-dihydro-5-oxofuran-2-acetate lyase (decyclizing) (2CLDHOFAL)
   2-Chloro-cis,cis-muconate + H+ ⇌ Hydrochloric Acid + trans-4-Carboxymethylenebut-2-en-4-olide  (cytosol)
   Genes: WP_003478477.1
2. (2R)-2-chloro-2,5-dihydro-5-oxofuran-2-acetate lyase (ring-opening) (2RCDHOFAL)
   2-Chloro-2,5-dihydro-5-oxofuran-2-acetate ⇌ 3-Chloro-cis,cis-muconate + H+  (cytosol)
   Genes: WP_003478477.1

Cyanoamino acid metabolism
1. 3-cyano-L-alanine carboxy-lyase (3-aminopropiononitrile-forming) (3CALACL)
   L-3-Cyanoalanine + 2 H+ ⇌ 3-Aminopropiononitrile + CO2  (cytosol)
   Genes: WP_003477697.1 or WP_003479033.1
2. (Z)-phenylacetaldehyde-oxime hydro-lyase (PACALDOHL)
   (Z)-Phenylacetaldehyde oxime ⇌ Benzyl cyanide + H2O  (cytosol)
   Genes: HMPREF9476_RS01455 or WP_003477225.1 or WP_003477757.1 or HMPREF9476_RS03590

Toluene degradation
1. (3S)-3-Hydroxyacyl-CoA:NAD+ oxidoreductase (3HACOAOR)
   (Hydroxymethylphenyl)succinyl-CoA + NAD+ ⇌ Benzoylsuccinyl-CoA + H+ + NADH  (cytosol)
   Genes: HMPREF9476_RS11465
2. 4-Carboxymethyl-4-methylbut-2-en-1,4-olide methylmutase (CMMBMM)
   4-Methylmuconolactone ⇌ 3-Methylmuconolactone  (cytosol)
   Genes: WP_003476966.1

Tropane, piperidine and pyridine alkaloid biosynthesis
1. acetyl-CoA:pseudotropine O-acetyltransferase (ACCOAOAT)
   Acetyl-CoA + Pseudotropine ⇌ Acetylpseudotropine + CoA  (cytosol)
   Genes: ptb or HMPREF9476_RS11760
2. acyl-CoA:pseudotropine O-acyltransferase (ACOAOAT)
   Acyl coenzyme A + Pseudotropine ⇌ CoA + H+ + O-Acylpseudotropine  (cytosol)
   Genes: HMPREF9476_RS11760 or ptb

Indole alkaloid biosynthesis
1. 17-O-acetylnorajmaline:NADP+ oxidoreductase (ANOR)
   17-O-Acetylnorajmaline + NADP+ ⇌ 1,2-Dihydrovomilenine + 2 H+ + NADPH  (cytosol)
   Genes: WP_003478039.1

Atrazine degradation
1. biuret amidohydrolase (BUAMDH)
   Biuret + H2O ⇌ Allophanate + Ammonium  (cytosol)
   Genes: WP_003477074.1 or HMPREF9476_RS06180 or WP_003478296.1 or HMPREF9476_RS06730 or HMPREF9476_RS00910
2. Biuret amidohydrolase (BURTADH)
   Biuret + H2O + H+ ⇌ CO2 + Ammonium + Urea  (cytosol)
   Genes: WP_003477074.1 or HMPREF9476_RS00910 or HMPREF9476_RS06730 or WP_003478296.1 or HMPREF9476_RS06180

C5-branched dibasic acid metabolism
1. (3S)-citryl-CoA oxaloacetate-lyase (acetyl-CoA-forming) (CCOAOAAL)
   (3S)-Citryl-CoA ⇌ Acetyl-CoA + H+ + Oxaloacetate  (cytosol)
   Genes: HMPREF9476_RS03375

Nicotine degradation
1. 2,6-dihydroxypseudooxynicotine hydrolase (DHPONHL)
   2,6-Dihydroxypseudooxynicotine + H2O ⇌ 2,6-Dihydroxypyridine + 4-Methylaminobutyrate + H+  (cytosol)
   Genes: HMPREF9476_RS04180

Vitamin C metabolism
1. 2, 3-Dioxo-L-Gulonate Decarboxylase (L-Lyxonate-Forming) (DOGULND1), EC 4.1.1.-
   (4R,5S)-4,5,6-trihydroxy-2,3-dioxohexanoate + H2O → CO2 + L-lyxonate  (cytosol)
   Genes: WP_003479033.1 or WP_003477697.1
2. 2, 3-Dioxo-L-Gulonate Decarboxylase (L-Xylonate-Forming) (DOGULND2), EC 4.1.1.-
   (4R,5S)-4,5,6-trihydroxy-2,3-dioxohexanoate + H2O → CO2 + L-xylonate  (cytosol)
   Genes: WP_003479033.1 or WP_003477697.1

Squalene and cholesterol synthesis
1. (2E,6E)-farnesyl-diphosphate diphosphate-lyase(alpha-farnesene-forming) (FDPDPL)
   Farnesyl diphosphate ⇌ alpha-Farnesene + Diphosphate  (cytosol)
   Genes: WP_003476984.1 or HMPREF9476_RS00590

Heparan sulfate degradation
1. B-galactosidase (Lactulose) (GALASE_LACTL)
   H2O + Lactulose → D-Fructose + D-Galactose  (cytosol)
   Genes: 742739.3.272_12.peg or 742739.3.2761_16.peg or 742739.3.932_12.peg

tRNA Charging
1. glutamyl-tRNA reductase (GLUTRR), EC 1.2.1.70
   L-Glutamyl-tRNA(Glu) + H+ + NADPH → L-Glutamate 1-semialdehyde + NADP+ + tRNA (Glu)  (cytosol)
   Genes: WP_003478041.1 or HMPREF9476_RS05215
2. Glutamyl-tRNA synthetase (GLUTRS), EC 6.1.1.17
   ATP + L-glutamate + tRNA (Glu) → AMP + L-Glutamyl-tRNA(Glu) + Diphosphate  (cytosol)

Glycosphingolipid metabolism
1. Beta-Galactosidase (HMR_0819), EC 3.2.1.23
   gibberellin A1(1-) + H2O → GA2 + D-Galactose  (cytosol)
   Genes: WP_050808868.1 or WP_003477086.1 or HMPREF9476_RS13660 or HMPREF9476_RS00965 or HMPREF9476_RS04395 or HMPREF9476_RS01290 or WP_003477894.1

Arachidonic acid metabolism
1. Glutathione Peroxidase (HMR_0960), EC 1.11.1.9
   5(S)-HPETE(1-) + 2 Reduced glutathione → 5(S)-HETE + Oxidized glutathione + H2O  (cytosol)
   Genes: WP_003477632.1 or I6G60_RS11895

Biosynthesis of siderophore group nonribosomal peptides
1. isochorismatase (ICHORT), EC 3.3.2.1
   H2O + Isochorismate → 2,3-Dihydro-2,3-dihydroxybenzoate + Pyruvate  (cytosol)
   Genes: WP_003478701.1
2. Isochorismate pyruvate-lyase (salicylate-forming) (SALCS2), EC 4.1.99.-
   Isochorismate → Pyruvate + Salicylic acid, o-Hydroxybenzoic acid  (cytosol)
   Genes: WP_003477019.1 or HMPREF9476_RS00725

Lipopolysaccharide biosynthesis
1. 3-deoxy-manno-octulosonate cytidylyltransferase (KDOCT2), EC 2.7.7.38
   CTP + 3-Deoxy-D-manno-2-octulosonate → CMP-3-deoxy-D-manno-octulosonate + Diphosphate  (cytosol)
   Genes: I6G60_RS06865 or HMPREF9476_RS06490
2. dTDP-4-dehydrorhamnose reductase, reversible (TDPDRRr), EC 1.1.1.133
   dTDP-4-dehydro-6-deoxy-L-mannose(2-) + H+ + NADPH ⇌ dTDP-L-rhamnose + NADP+  (cytosol)
   Genes: HMPREF9476_RS00145 or HMPREF9476_RS00145

Taurine and hypotaurine metabolism
1. 3-Sulfoalanine Carboxy-Lyase (LCYSTCBOXL), EC 4.1.1.15, 4.1.1.29
   L-cysteate(1-) + H+ → CO2 + Taurine  (cytosol)
   Genes: HMPREF9476_RS09465 or I6G60_RS13745
2. L-arginine:taurine amidinotransferase (TAUAT)
   L-arginine + Taurine ⇌ Ornithine + Taurocyamine  (cytosol)
   Genes: WP_003453088.1 or HMPREF9476_RS00565

Histone phosphorylation
1. [Protein]-L-serine epimerase (LSERE)
   Protein serine ⇌ [Protein]-D-serine  (cytosol)
   Genes: HMPREF9476_RS12935 or WP_003479353.1
2. ATP:protein-L-histidine N(pi)-phosphotransferase (PHPT)
   ATP + Protein histidine → ADP + H+ + Protein N-pros-phosphohistidine  (cytosol)
   Genes: HMPREF9476_RS14475 or WP_003474653.1 or HMPREF9476_RS06630 or WP_003478283.1

Limonene and pinene degradation
1. cis-2-Methyl-5-isopropylhexa-2,5-dienal dehydrogenase (MIPHDDH)
   cis-2-Methyl-5-isopropylhexa-2,5-dienal + H2O + NAD+ ⇌ cis-2-Methyl-5-isopropylhexa-2,5-dienoic acid + 2 H+ + NADH  (cytosol)
   Genes: HMPREF9476_RS07530 or I6G60_RS05820
2. trans-2-Methyl-5-isopropylhexa-2,5-dienal dehydrogenase (TMIPHDH)
   H2O + NAD+ + trans-2-Methyl-5-isopropylhexa-2,5-dienal ⇌ 2 H+ + NADH + trans-2-Methyl-5-isopropylhexa-2,5-dienoic acid  (cytosol)
   Genes: I6G60_RS05820 or HMPREF9476_RS07530

Chloroalkane and chloroalkene degradation
1. 3-oxopropanoate synthase (MSAS), EC 4.1.1.-
   Acetaldehyde + CO2 → H+ + 3-oxopropanoate  (cytosol)
   Genes: WP_003479033.1 or WP_003477697.1
2. 3-Oxopropanoate hydro-lyase (OPHL)
   3-oxopropanoate ⇌ H2O + Propynoate  (cytosol)
   Genes: WP_003477612.1

Naphthalene degradation
1. Spore photoproduct lyase (EC 4.1.99.-) (NP2MSUCCS)
   2-Methylnaphthalene + Fumarate → Naphthyl-2-methyl-succinic acid  (cytosol)
   Genes: HMPREF9476_RS00725 or WP_003477019.1

Oxalate metabolism
1. Oxalate:CoA ligase (AMP-forming) (OXACOAL), EC 6.2.1.8
   ATP + CoA + H+ + oxalate(2-) ⇌ AMP + oxalyl-CoA + Diphosphate  (cytosol)
   Genes: HMPREF9476_RS03480

Oxidative phosphorylation
1. Inorganic Diphosphatase (PPA), EC 3.6.1.1
   H2O + Diphosphate → H+ + 2 phosphate  (cytosol)
   Genes: HMPREF9476_RS07885 or HMPREF9476_RS08280 or WP_003478524.1

Isoquinoline alkaloid biosynthesis
1. (R)-reticuline:NADP+ oxidoreductase (RTCLNOR)
   1,2-Dehydroreticulinium + NADPH ⇌ NADP+ + (R)-Reticuline  (cytosol)
   Genes: WP_003478005.1

Carbon fixation in photosynthetic organisms
1. Sedoheptulose 1,7-bisphosphate 1-phosphohydrolase (S17BPH)
   H2O + Sedoheptulose 1,7-bisphosphate → phosphate + Sedoheptulose 7-phosphate  (cytosol)
   Genes: WP_034833140.1 or HMPREF9476_RS03565 or HMPREF9476_RS01165 or WP_003477669.1 or WP_003477754.1 or WP_003478402.1

ROS detoxification
1. Superoxide Dismutase (SPODM), EC 1.15.1.1
   2 H+ + 2 superoxide → Hydrogen peroxide + O2  (cytosol)
   Genes: HMPREF9476_RS04260
2. hydrogen peroxide reductase (thioredoxin) (THIORDXi), EC 1.11.1.7
   Hydrogen peroxide + Reduced thioredoxin → 2 H2O + Oxidized thioredoxin  (cytosol)
   Genes: HMPREF9476_RS11795

Unassigned
1. ATP:(R)-Glycerate 3-Phosphotransferase Ec:2.7.1.31 (r0339)
   ATP + D-glycerate → 3-Phospho-D-glycerate + ADP + H+  (cytosol)
   Genes: (HMPREF9476_RS01420 or WP_003477214.1) or HMPREF9476_RS11570